Organism: Lactuca sativa
Source: MapMan bin assignment (PLAZA 5.0)

Genes assigned to this bin (3):
- Lsat_1_v5_gn_4_6320
- Lsat_1_v5_gn_8_159681
- Lsat_1_v5_gn_3_25341

MapMan bin: RNA processing > pre-mRNA splicing > spliceosome-associated non-snRNP factor activities > splicing factor (RSZ21/22)
Identifier: 16.2.6.4
Parent bin: RNA processing > pre-mRNA splicing > spliceosome-associated non-snRNP factor activities
